GMP biosynthesis in Achromobacter pestifer

Class: Purine metabolism. Proteins placed by automatic annotation (unreviewed entries).

Sub-pathway: GMP from XMP (L-Gln route)
Step 1 of 1: GMP synthase (glutamine-hydrolyzing) (EC 6.3.5.2). Genes: guaA (LMG3431_00066, A0A6S6YIV6), guaA (FOC84_26795, A0A7D4E3E1)
  XMP + L-glutamine + ATP + H2O = GMP + L-glutamate + AMP + diphosphate + 2 H(+) [RHEA:11680]
